# Chromatin organisation > post-translational histone modification > histone lysine methylation > class-IV histone methyltransferase (ATXR)

Organism: Aquilegia oxysepala
Source: MapMan bin assignment (PLAZA 5.0)

Genes assigned to this bin (2):
- Aqoxy6G00382
- Aqoxy7G00046

Identifier: 12.3.3.5
Parent bin: Chromatin organisation > post-translational histone modification > histone lysine methylation
